Glucan Metabolism in Algoriphagus vanfongensis DSM 17529
Subsystem of EMBL GEMs Algoriphagus vanfongensis DSM 17529, a genome-scale metabolic model of Algoriphagus vanfongensis DSM 17529. It holds 5 reactions and 2 genes.
The model file names no subsystems; reactions are grouped by the subsystem or pathway that their identifiers have in BiGG, VMH, KEGG or MetaCyc, so a group may be only a fragment of its pathway.

reaction | equation | compartment | EC | gene rule | PMID
GLS: Glucan hydrolysis by beta-1,4- and beta-1,3 glucosidase | 3 H2O + Beta-1,3/1,4-glucan (Barley, n=4, Glc beta1->3,4 Glc) => 4 D-Glucose | cytosol | - | WP_035464309.1 | -
GLS2: Glucan hydrolysis by beta-1,4- and beta-1,3 glucosidase | 5 H2O + Beta-1,3/1,4-glucan (Barley, n=6, Glc beta1->3,4 Glc) => 6 D-Glucose | cytosol | - | WP_035464309.1 | -
GLS2e: Glucan hydrolysis by beta-1,4- and beta-1,3 glucosidase | 249 H2O + Beta-1,3/1,4-glucan (Barley, n=1500, Glc beta1->3,4 Glc) => 250 Beta-1,3/1,4-glucan (Barley, n=6, Glc beta1->3,4 Glc) | extracellular space | - | WP_026954824.1 | -
GLS3e: Glucan hydrolysis by beta-1,4- and beta-1,3 glucosidase | 309 H2O + Beta-1,3/1,4-glucan (Barley, n=1500, Glc beta1->3,4 Glc) => 180 Beta-1,3/1,4-glucan (Barley, n=4, Glc beta1->3,4 Glc) + 130 Beta-1,3/1,4-glucan (Barley, n=6, Glc beta1->3,4 Glc) | extracellular space | - | WP_026954824.1 | -
GLSe: Glucan hydrolysis by beta-1,4- and beta-1,3 glucosidase | 374 H2O + Beta-1,3/1,4-glucan (Barley, n=1500, Glc beta1->3,4 Glc) => 375 Beta-1,3/1,4-glucan (Barley, n=4, Glc beta1->3,4 Glc) | extracellular space | - | WP_026954824.1 | -